surfactant homeostasis pathway
Chinchilla lanigera, Rat Genome Database Pathway Ontology annotations

The processes and pathways involved in maintaining steady-state levels of surfactants, surface-active agents that reduce the surface tension of liquids.

Identifier: PW:0000423
Parent terms: is a homeostasis pathway
Child terms with annotated genes: altered surfactant homeostasis pathway (1)
Evidence codes: ISO sequence orthology

Genes annotated directly (2):
- Abca3 (ATP binding cassette subfamily A member 3): ISO PMID:15985750
- Sftpd (surfactant protein D): ISO PMID:10666121
